Oxidative Phosphorylation in Demetria terragena DSM 11295
Subsystem of EMBL GEMs Demetria terragena DSM 11295, a genome-scale metabolic model of Demetria terragena DSM 11295. It holds 16 reactions and 29 genes.
The model file names no subsystems; reactions are grouped by the subsystem or pathway that their identifiers have in BiGG, VMH, KEGG or MetaCyc, so a group may be only a fragment of its pathway.

- 2 H+ [cytosol] + 0.5 O2 [cytosol] + Ubiquinol-8 [cytosol] -> H2O [cytosol] + Ubiquinone-8 [cytosol] + 2 H+ [extracellular space]. Cytochrome oxidase bd (ubiquinol-8: 2 protons), encoded by WP_018157354.1 and WP_018157355.1 and WP_018157356.1 and WP_018157357.1.
- Formate [cytosol] + 3 H+ [cytosol] + Ubiquinone-8 [cytosol] -> CO2 [cytosol] + Ubiquinol-8 [cytosol] + 2 H+ [extracellular space]. Formate dehydrogenase (quinone-8: 2 protons) (EC 1.2.2.1), encoded by WP_083915500.1.
- Ubiquinone-8 [cytosol] + D-Glucose [periplasm] + H2O [periplasm] -> Ubiquinol-8 [cytosol] + D-Gluconate [periplasm] + H+ [periplasm]. Glucose dehydrogenase (ubiquinone-8 as acceptor) (periplasm), encoded by WP_018156515.1.
- L-Lactate + Ubiquinone-8 -> Pyruvate + Ubiquinol-8 in the cytosol. L-Lactate dehydrogenase (ubiquinone) (EC 1.1.2.3), encoded by WP_040385519.1 or (WP_018156397.1 and WP_018156399.1 and WP_083915610.1).
- L-Lactate + Menaquinone 8 -> Menaquinol 8 + Pyruvate in the cytosol. L-Lactate dehydrogenase (menaquinone) (EC 1.1.2.3), encoded by WP_040385519.1 or (WP_018156397.1 and WP_018156399.1 and WP_083915610.1).
- H+ + Menaquinone 8 + NADH -> Menaquinol 8 + NAD+ in the cytosol. NADH dehydrogenase (menaquinone-8 & 0 protons), encoded by WP_018157599.1.
- H+ + NADH + Ubiquinone-8 -> NAD+ + Ubiquinol-8 in the cytosol. NADH dehydrogenase (ubiquinone-8 ), encoded by WP_018156671.1 or WP_018157599.1.
- 2-Demethylmenaquinone 8 + H+ + NADH -> 2-Demethylmenaquinol 8 + NAD+ in the cytosol. NADH dehydrogenase (demethylmenaquinone-8 & 0 protons), encoded by WP_018157599.1.
- H+ + NADPH + Ubiquinone-8 -> NADP+ + Ubiquinol-8 in the cytosol. NADPH Quinone Reductase (Ubiquinone-8), encoded by WP_018156496.1 or WP_018156782.1.
- NAD+ + NADPH -> NADH + NADP+ in the cytosol. NAD transhydrogenase (EC 1.6.1.3), encoded by WP_018157638.1 and WP_018157639.1.
- H+ + NADPH + Ubiquinone -> NADP+ + Ubiquinol in the cytosol. QRr, encoded by WP_018157765.1.
- NADH [cytosol] + NADP+ [cytosol] + 2 H+ [extracellular space] -> 2 H+ [cytosol] + NAD+ [cytosol] + NADPH [cytosol]. NAD(P) transhydrogenase (EC 1.6.1.1), encoded by WP_018157638.1 and WP_018157639.1.
- NADH [cytosol] + NADP+ [cytosol] + 2 H+ [periplasm] -> 2 H+ [cytosol] + NAD+ [cytosol] + NADPH [cytosol]. NAD(P) transhydrogenase (periplasm) (EC 1.6.1.1), encoded by WP_018157638.1 and WP_018157639.1.
- H+ + NADPH + Oxidized thioredoxin -> NADP+ + Reduced thioredoxin in the cytosol. Thioredoxin reductase (NADPH) (EC 1.8.1.9), encoded by WP_018156576.1 or WP_018157554.1 or WP_018157697.1 or WP_018157703.1 or WP_026180963.1.
- 2 H+ [cytosol] + 2 Ferricytochrome c [cytosol] + Ubiquinol [cytosol] -> 2 H+ [extracellular space] + 2 Ferrocytochrome c C42H53FeN8O6S2 [cytosol] + Ubiquinone [cytosol]. CYO1a, encoded by WP_018156188.1 and WP_018156189.1 and WP_018156190.1.
- 0.5 O2 + 2 Ferrocytochrome c C42H53FeN8O6S2 -> H2O + 2 Ferricytochrome c in the cytosol. CYO1b, encoded by WP_018156080.1 and WP_018156193.1 and WP_018156194.1 and WP_040385253.1.

Genes: WP_018156188.1, WP_018156189.1, WP_018156190.1, WP_018156080.1, WP_018156193.1, WP_018156194.1, WP_040385253.1, WP_018157354.1, WP_018157355.1, WP_018157356.1, WP_018157357.1, WP_083915500.1, WP_018156515.1, WP_040385519.1, WP_018156397.1, WP_018156399.1, WP_083915610.1, WP_018157599.1, WP_018156671.1, WP_018156496.1, WP_018156782.1, WP_018157638.1, WP_018157639.1, WP_018157765.1, WP_018156576.1, WP_018157554.1, WP_018157697.1, WP_018157703.1, WP_026180963.1